A KEGG organism pathway
Organism: Myotis daubentonii (Daubenton's bat) (Eukaryotes > Animals > Mammals > Chiroptera)
The steps and any description are KEGG's general ones. This genome's genes are matched to them by orthology.

Reaction sequence 1
Step 1: Acetyl-CoA + Oxaloacetate <=> Citrate. Citrate + CoA <=> Acetyl-CoA + H2O + Oxaloacetate (R00351, EC 2.3.3.1). Catalysed by citrate synthase: CS (132227759).
Step 2: Citrate <=> Isocitrate. Citrate <=> cis-Aconitate + H2O (R01325, EC 4.2.1.3). Catalysed by aconitate hydratase: ACO1 (132211840), ACO2 (132225811). Then: Isocitrate <=> cis-Aconitate + H2O (R01900, EC 4.2.1.3). Catalysed by aconitate hydratase: ACO1, ACO2. Alternatively: Citrate <=> Isocitrate (R01324, EC 4.2.1.3). Catalysed by aconitate hydratase: ACO1, ACO2.
Step 3: Isocitrate => 2-Oxoglutarate. Isocitrate + NADP+ <=> Oxalosuccinate + NADPH + H+ (R01899, EC 1.1.1.42). Catalysed by isocitrate dehydrogenase: IDH2 (132222825), IDH1 (132238176). Then: Oxalosuccinate <=> 2-Oxoglutarate + CO2 (R00268, EC 1.1.1.42). Catalysed by isocitrate dehydrogenase: IDH2, IDH1. Alternatively: Isocitrate + NADP+ <=> 2-Oxoglutarate + CO2 + NADPH + H+ (R00267, EC 1.1.1.42). Catalysed by isocitrate dehydrogenase: IDH2, IDH1. Alternatively: Isocitrate + NAD+ <=> 2-Oxoglutarate + CO2 + NADH + H+ (R00709, EC 1.1.1.41). Catalysed by isocitrate dehydrogenase (NAD+): IDH3A (132222916), IDH3G (132224916), 132235547, IDH3B (132239432).
Step 4: 2-Oxoglutarate + Enzyme N6-(lipoyl)lysine => [Dihydrolipoyllysine-residue succinyltransferase] S-succinyldihydrolipoyllysine. 2-Oxoglutarate + Thiamin diphosphate <=> 3-Carboxy-1-hydroxypropyl-ThPP + CO2 (R00621, EC 1.2.4.2). Catalysed by 2-oxoglutarate dehydrogenase E1 component: OGDH (132211226), OGDHL (132214727). Then: 3-Carboxy-1-hydroxypropyl-ThPP + Enzyme N6-(lipoyl)lysine <=> [Dihydrolipoyllysine-residue succinyltransferase] S-succinyldihydrolipoyllysine + Thiamin diphosphate (R03316, EC 1.2.4.2). Catalysed by 2-oxoglutarate dehydrogenase E1 component: OGDH, OGDHL. Alternatively: 2-Oxoglutarate + Enzyme N6-(lipoyl)lysine <=> [Dihydrolipoyllysine-residue succinyltransferase] S-succinyldihydrolipoyllysine + CO2 (R01700, EC 1.2.4.2). Catalysed by 2-oxoglutarate dehydrogenase E1 component: OGDH, OGDHL.
Step 5: [Dihydrolipoyllysine-residue succinyltransferase] S-succinyldihydrolipoyllysine <=> Succinyl-CoA + Enzyme N6-(dihydrolipoyl)lysine. Succinyl-CoA + Enzyme N6-(dihydrolipoyl)lysine <=> CoA + [Dihydrolipoyllysine-residue succinyltransferase] S-succinyldihydrolipoyllysine (R02570, EC 2.3.1.61). Catalysed by 2-oxoglutarate dehydrogenase E2 component (dihydrolipoamide succinyltransferase): DLST (132231379), 132238506.
Step 6: Enzyme N6-(dihydrolipoyl)lysine <=> Enzyme N6-(lipoyl)lysine. Enzyme N6-(dihydrolipoyl)lysine + NAD+ <=> Enzyme N6-(lipoyl)lysine + NADH + H+ (R07618, EC 1.8.1.4). Catalysed by dihydrolipoyl dehydrogenase: DLD (132243152).
Step 7: Succinyl-CoA <=> Succinate. GTP + Succinate + CoA <=> GDP + Orthophosphate + Succinyl-CoA (R00432, EC 6.2.1.4). Catalysed by succinyl-CoA synthetase alpha subunit: SUCLG1 (132213147); succinyl-CoA synthetase beta subunit: SUCLG2 (132215216), SUCLA2 (132228304). Alternatively: ITP + Succinate + CoA <=> IDP + Orthophosphate + Succinyl-CoA (R00727, EC 6.2.1.4). Catalysed by succinyl-CoA synthetase alpha subunit: SUCLG1; succinyl-CoA synthetase beta subunit: SUCLG2, SUCLA2.
Step 8: Succinate <=> Fumarate. Quinone + Succinate <=> Hydroquinone + Fumarate (R02164, EC 1.3.5.1). Catalysed by succinate dehydrogenase (ubiquinone) flavoprotein subunit: SDHA (132233619); succinate dehydrogenase (ubiquinone) iron-sulfur subunit: 132217291, SDHB (132231623); succinate dehydrogenase (ubiquinone) cytochrome b560 subunit: SDHC (132220732), 132225090; succinate dehydrogenase (ubiquinone) membrane anchor subunit: 132235245, SDHD (132240549).
Step 9: Fumarate <=> (S)-Malate. (S)-Malate <=> Fumarate + H2O (R01082, EC 4.2.1.2). Catalysed by fumarate hydratase, class II: FH (132222575).
Step 10: (S)-Malate <=> Oxaloacetate. (S)-Malate + NAD+ <=> Oxaloacetate + NADH + H+ (R00342, EC 1.1.1.37). Catalysed by malate dehydrogenase: MDH1 (132213309); malate dehydrogenase: MDH2 (132233209).

Reaction sequence 2
Step 1: Pyruvate + Thiamin diphosphate => 2-(alpha-Hydroxyethyl)thiamine diphosphate. Pyruvate + Thiamin diphosphate <=> 2-(alpha-Hydroxyethyl)thiamine diphosphate + CO2 (R00014, EC 1.2.4.1). Catalysed by pyruvate dehydrogenase E1 component subunit alpha: PDHA1 (132224485), PDHA2 (132227068); pyruvate dehydrogenase E1 component subunit beta: PDHB (132215247).
Step 2: 2-(alpha-Hydroxyethyl)thiamine diphosphate + Enzyme N6-(lipoyl)lysine <=> [Dihydrolipoyllysine-residue acetyltransferase] S-acetyldihydrolipoyllysine + Thiamin diphosphate (R03270, EC 1.2.4.1). Catalysed by pyruvate dehydrogenase E1 component subunit alpha: PDHA1, PDHA2; pyruvate dehydrogenase E1 component subunit beta: PDHB.
Step 3: [Dihydrolipoyllysine-residue acetyltransferase] S-acetyldihydrolipoyllysine <=> Acetyl-CoA + Enzyme N6-(dihydrolipoyl)lysine. Acetyl-CoA + Enzyme N6-(dihydrolipoyl)lysine <=> CoA + [Dihydrolipoyllysine-residue acetyltransferase] S-acetyldihydrolipoyllysine (R02569, EC 2.3.1.12). Catalysed by pyruvate dehydrogenase E2 component (dihydrolipoyllysine-residue acetyltransferase): DLAT (132240546).
* Alternative to steps 1-3: Pyruvate => Acetyl-CoA. Pyruvate + CoA + NAD+ <=> Acetyl-CoA + CO2 + NADH + H+ (R00209, EC 1.2.1.104). Catalysed by pyruvate dehydrogenase E1 component subunit alpha: PDHA1, PDHA2; pyruvate dehydrogenase E1 component subunit beta: PDHB; dihydrolipoyl dehydrogenase: DLD; pyruvate dehydrogenase E2 component (dihydrolipoyllysine-residue acetyltransferase): DLAT.
Step 4: Enzyme N6-(dihydrolipoyl)lysine <=> Enzyme N6-(lipoyl)lysine. Reaction R07618 (DLD), as in step 6 of reaction sequence 1.

Further reactions
* Acetyl-CoA + Oxaloacetate <=> Citrate. ATP + Citrate + CoA <=> ADP + Orthophosphate + Acetyl-CoA + Oxaloacetate (R00352, EC 2.3.3.8). Catalysed by ATP citrate (pro-S)-lyase: ACLY (132218633).
* Oxaloacetate => Phosphoenolpyruvate. GTP + Oxaloacetate <=> GDP + Phosphoenolpyruvate + CO2 (R00431, EC 4.1.1.32). Catalysed by phosphoenolpyruvate carboxykinase (GTP): PCK1 (132239208), PCK2 (132240813).
* Oxaloacetate => Phosphoenolpyruvate. ITP + Oxaloacetate <=> IDP + Phosphoenolpyruvate + CO2 (R00726, EC 4.1.1.32). Catalysed by phosphoenolpyruvate carboxykinase (GTP): PCK1, PCK2.
* Pyruvate => Oxaloacetate. ATP + Pyruvate + HCO3- <=> ADP + Orthophosphate + Oxaloacetate (R00344, EC 6.4.1.1). Catalysed by pyruvate carboxylase: PC (132241356).

This pathway is Citrate cycle (TCA cycle) - Myotis daubentonii (Daubenton's bat).
KEGG pathway mdt00020
Class: Metabolism > Carbohydrate metabolism

Modules complete in this genome
* Citrate cycle, first carbon oxidation, oxaloacetate => 2-oxoglutarate (M00010)
* Citrate cycle, second carbon oxidation, 2-oxoglutarate => oxaloacetate (M00011)
* Gluconeogenesis, oxaloacetate => fructose-6P (M00003)
* Citrate cycle (TCA cycle, Krebs cycle) (M00009)
* Pyruvate oxidation, pyruvate => acetyl-CoA (M00307)
